Carbohydrate-active enzymes of one genome, by CAZy family (locus or protein name [GenBank protein]).
Glycoside Hydrolases (GH) in 21 proteins; GlycosylTransferases (GT) in 58 proteins; Carbohydrate Esterases (CE) in 5 proteins; Carbohydrate-Binding Modules (CBM) in 1 proteins

GH2 (1): E8L99_23575 [QCK88525.1]
GH3 (2): E8L99_16690 (NagZ) [QCK87277.1]; E8L99_20415 [QCK87948.1]
GH10 (1): E8L99_23630 [QCK88535.1]
GH15 (1): E8L99_04455 [QCK88624.1]
GH16 (1): E8L99_19680 [QCK87815.1]
GH19 (1): E8L99_13865 (fragment) [QCK88793.1]
GH23 (5): E8L99_15505 [QCK87068.1]; E8L99_13845 [QCK86762.1]; E8L99_13730 [QCK86741.1]; E8L99_16225 [QCK88828.1]; E8L99_15335 [QCK87036.1]
GH25 (1): E8L99_19255 [QCK88876.1]
GH102 (1): E8L99_06755 [QCK85490.1]
GH103 (2): E8L99_00710 [QCK84417.1]; E8L99_00725 [QCK84420.1]
GH130 (1): E8L99_05945 [QCK85344.1]
GH186 (3): E8L99_17395 [QCK88843.1]; E8L99_02045 [QCK84651.1]; E8L99_04250 [QCK85044.1]
GHnc (1): E8L99_17740 [QCK87469.1]
GT2 (14): E8L99_05895 [QCK85337.1]; E8L99_23600 [QCK88934.1]; E8L99_19575 [QCK87796.1]; E8L99_13550 [QCK86711.1]; E8L99_19750 [QCK87828.1]; E8L99_04210 [QCK85036.1]; E8L99_09600 [QCK85993.1]; E8L99_20520 [QCK87967.1]; E8L99_08550 [QCK85808.1]; E8L99_21665 [QCK88183.1]; E8L99_17390 (MdoH) [QCK87404.1]; E8L99_02215 (MdoH) [QCK84681.1]; E8L99_21560 [QCK88162.1]; E8L99_19715 [QCK87822.1]
GT2+GT4 (1): E8L99_18510 [QCK87608.1]
GT4 (14): E8L99_18530 [QCK87612.1]; E8L99_21505 [QCK88151.1]; E8L99_16170 (fragment) [QCK88827.1]; E8L99_05950 [QCK85345.1]; E8L99_19765 [QCK87831.1]; E8L99_19710 [QCK87821.1]; E8L99_02230 [QCK84683.1]; E8L99_18485 [QCK87603.1]; E8L99_18540 (fragment) [QCK87614.1]; E8L99_10650 [QCK86178.1]; E8L99_22705 (fragment) [QCK88370.1]; E8L99_05870 [QCK85332.1]; E8L99_19620 [QCK87805.1]; E8L99_19725 (fragment) [QCK88883.1]
GT4+GT2 (1): E8L99_21645 [QCK88179.1]
GT4+GTnc (1): E8L99_19700 [QCK87819.1]
GT8 (1): E8L99_12060 [QCK86435.1]
GT10 (1): E8L99_10785 [QCK86205.1]
GT19 (1): E8L99_17910 (LpxB) [QCK87501.1]
GT20 (1): E8L99_04450 [QCK85082.1]
GT22 (1): E8L99_21960 [QCK88233.1]
GT25 (1): E8L99_11060 [QCK86253.1]
GT26 (1): E8L99_23615 [QCK88532.1]
GT28 (2): E8L99_21325 (fragment) [QCK88116.1]; E8L99_10130 (MurG) [QCK86086.1]
GT30 (1): E8L99_06655 [QCK85471.1]
GT32 (1): E8L99_10610 [QCK86170.1]
GT41 (2): E8L99_14340 [QCK86848.1]; E8L99_22215 [QCK88280.1]
GT51 (5): E8L99_14400 [QCK86860.1]; E8L99_05090 (MtgA) [QCK85199.1]; E8L99_08680 [QCK85833.1]; E8L99_12950 [QCK88777.1]; E8L99_04260 (PbpC) [QCK85046.1]
GT62 (1): E8L99_19650 (fragment) [QCK87811.1]
GT71 (2): E8L99_19640 [QCK87809.1]; E8L99_19625 [QCK87806.1]
GT119 (1): E8L99_10125 (FtsW) [QCK86085.1]
GT121 (1): E8L99_21735 [QCK88191.1]
GTnc (1): E8L99_03810 [QCK84964.1]
CE4 (4): E8L99_18060 [QCK87527.1]; E8L99_18050 [QCK87525.1]; E8L99_19275 [QCK87741.1]; E8L99_18000 [QCK87516.1]
CE11 (1): E8L99_10165 [QCK86091.1]
CBM50+CBM50 (1): E8L99_16900 [QCK87316.1]

Together, these records describe Phreatobacter aquaticus NMCR1094.